Regulon: glysoja_038629 targets
Species: Glycine soja
Database: PlantRegMap
Method: promoter motif matches that lie in conserved elements or pass the FunTFBS conservation filter

Targets with a functional binding site (FunTFBS) (64):
glysoja_000720, glysoja_001131, glysoja_001241, glysoja_001916, glysoja_002015, glysoja_002452, glysoja_004534, glysoja_004725, glysoja_004739, glysoja_005978, glysoja_005988, glysoja_006307, glysoja_006680, glysoja_008600, glysoja_009354, glysoja_010632, glysoja_010633, glysoja_011053, glysoja_013405, glysoja_014442, glysoja_016175, glysoja_016337, glysoja_016453, glysoja_016510, glysoja_016518,
glysoja_017938, glysoja_018954, glysoja_021123, glysoja_022633, glysoja_022725, glysoja_025239, glysoja_025506, glysoja_026257, glysoja_026494, glysoja_028466, glysoja_028548, glysoja_028886, glysoja_029908, glysoja_030337, glysoja_031225, glysoja_032064, glysoja_034592, glysoja_034714, glysoja_035841, glysoja_036574, glysoja_037103, glysoja_038155, glysoja_038182, glysoja_038351, glysoja_038912,
glysoja_039852, glysoja_040096, glysoja_040097, glysoja_040286, glysoja_040319, glysoja_040594, glysoja_041086, glysoja_041134, glysoja_041917, glysoja_042995, glysoja_043443, glysoja_044531, glysoja_046878, glysoja_048230

Targets with a motif in a conserved element (265):
glysoja_000628, glysoja_000646, glysoja_000663, glysoja_000769, glysoja_001085, glysoja_001186, glysoja_001621, glysoja_001715, glysoja_001955, glysoja_002070, glysoja_002222, glysoja_002223, glysoja_002258, glysoja_002416, glysoja_002460, glysoja_002586, glysoja_002682, glysoja_002747, glysoja_002753, glysoja_002848, glysoja_002897, glysoja_003113, glysoja_003119, glysoja_003522, glysoja_003595,
glysoja_003788, glysoja_003939, glysoja_004081, glysoja_004196, glysoja_004234, glysoja_004371, glysoja_004538, glysoja_004708, glysoja_004888, glysoja_004896, glysoja_005165, glysoja_005258, glysoja_005340, glysoja_005603, glysoja_005623, glysoja_005637, glysoja_005827, glysoja_005970, glysoja_006067, glysoja_006620, glysoja_006712, glysoja_006880, glysoja_006898, glysoja_006912, glysoja_007258,
glysoja_007391, glysoja_007529, glysoja_007537, glysoja_007543, glysoja_007978, glysoja_008136, glysoja_008169, glysoja_008282, glysoja_008415, glysoja_008679, glysoja_008878, glysoja_008956, glysoja_009010, glysoja_009276, glysoja_009383, glysoja_009559, glysoja_009560, glysoja_009757, glysoja_009852, glysoja_010028, glysoja_010069, glysoja_010291, glysoja_010292, glysoja_010535, glysoja_010969,
glysoja_010990, glysoja_011759, glysoja_012145, glysoja_012512, glysoja_012552, glysoja_013029, glysoja_013329, glysoja_013752, glysoja_013887, glysoja_014081, glysoja_014511, glysoja_014756, glysoja_015172, glysoja_015863, glysoja_015970, glysoja_015989, glysoja_016113, glysoja_016139, glysoja_016179, glysoja_016334, glysoja_016779, glysoja_016808, glysoja_016847, glysoja_017050, glysoja_017267,
glysoja_017517, glysoja_017567, glysoja_017652, glysoja_017786, glysoja_017887, glysoja_018390, glysoja_018495, glysoja_018833, glysoja_018967, glysoja_019342, glysoja_019407, glysoja_019536, glysoja_020046, glysoja_020441, glysoja_020523, glysoja_021014, glysoja_021763, glysoja_021896, glysoja_022554, glysoja_022614, glysoja_022672, glysoja_023053, glysoja_023607, glysoja_023744, glysoja_023903,
glysoja_024013, glysoja_024480, glysoja_024663, glysoja_024670, glysoja_024984, glysoja_025030, glysoja_025137, glysoja_025296, glysoja_025567, glysoja_025952, glysoja_025987, glysoja_026047, glysoja_026129, glysoja_026194, glysoja_026307, glysoja_026534, glysoja_026692, glysoja_026814, glysoja_026991, glysoja_027143, glysoja_027282, glysoja_027388, glysoja_027692, glysoja_028117, glysoja_028384,
glysoja_028446, glysoja_028457, glysoja_028521, glysoja_028651, glysoja_028781, glysoja_029207, glysoja_029654, glysoja_029668, glysoja_029873, glysoja_030199, glysoja_030268, glysoja_030331, glysoja_030804, glysoja_031144, glysoja_031231, glysoja_031240, glysoja_031383, glysoja_031549, glysoja_032040, glysoja_032221, glysoja_032385, glysoja_032675, glysoja_033226, glysoja_033379, glysoja_033499,
glysoja_033911, glysoja_034015, glysoja_034031, glysoja_035077, glysoja_035574, glysoja_035954, glysoja_036143, glysoja_036148, glysoja_036160, glysoja_037149, glysoja_037215, glysoja_037492, glysoja_037503, glysoja_037558, glysoja_038014, glysoja_038172, glysoja_038539, glysoja_038631, glysoja_038684, glysoja_038687, glysoja_038848, glysoja_039083, glysoja_039292, glysoja_039474, glysoja_039607,
glysoja_039679, glysoja_039723, glysoja_039750, glysoja_039794, glysoja_040047, glysoja_040108, glysoja_040273, glysoja_040380, glysoja_040381, glysoja_040998, glysoja_041063, glysoja_041603, glysoja_041781, glysoja_041854, glysoja_041952, glysoja_042126, glysoja_042473, glysoja_042593, glysoja_042744, glysoja_042755, glysoja_042943, glysoja_042989, glysoja_043695, glysoja_044047, glysoja_044064,
glysoja_044065, glysoja_044160, glysoja_044218, glysoja_044277, glysoja_044287, glysoja_044384, glysoja_044707, glysoja_044770, glysoja_045239, glysoja_045473, glysoja_045546, glysoja_045828, glysoja_045868, glysoja_046125, glysoja_046163, glysoja_046333, glysoja_046709, glysoja_046738, glysoja_046781, glysoja_047039, glysoja_047374, glysoja_047443, glysoja_047450, glysoja_047571, glysoja_047606,
glysoja_047900, glysoja_048025, glysoja_048047, glysoja_048322, glysoja_048404, glysoja_048405, glysoja_048463, glysoja_048562, glysoja_049078, glysoja_049157, glysoja_049235, glysoja_049569, glysoja_049573, glysoja_049858, glysoja_050147
